Organism: Leptogranulimonas caecicola TOC12, genome GCF_023168405.1 (Actinomycetota); 1 of 12 orthologous groups of one pathway present.

- RibF1, FAD synthase (COG0196; EC 2.7.7.2): OR601_RS03890 (WP_265592273.1, 347 aa)
Not found in this genome: ribA (COG0807), gch3 (COG2429), ArfB (COG1402), RibD1 (COG0117), RibD2 (COG1985), RibB (COG0108), RibE (COG0054), RibC (COG0307), RibCA (COG1731), RifK (COG1339), RibL (COG0615)

Pathway or system: Riboflavin/FAD biosynthesis.
